FMN biosynthesis in Corynebacterium deserti GIMN1.010

Class: Cofactor biosynthesis. Proteins placed by automatic annotation (unreviewed entries).

Sub-pathway: FMN from riboflavin (ATP route)
Step 1 of 1: riboflavin kinase (EC 2.7.1.26); FAD synthase (EC 2.7.7.2). Genes: ribF (CDES_08860, A0A0M4CJX5)
  riboflavin + ATP = FMN + ADP + H(+) [RHEA:14357]
  FMN + ATP + H(+) = FAD + diphosphate [RHEA:17237]
